A KEGG organism pathway
Organism: Brevundimonas sp. AJA228-03 (Prokaryotes > Bacteria > Alphaproteobacteria > Brevundimonas)
Genes are placed on KEGG's reference pathway by orthology. The organism may not use every step.

Reaction sequence 1
(1) D-Fructose 6-phosphate => D-Glucosamine 6-phosphate. L-Glutamine + D-Fructose 6-phosphate <=> L-Glutamate + D-Glucosamine 6-phosphate (R00768, EC 2.6.1.16). Catalysed by glutamine---fructose-6-phosphate transaminase (isomerizing): glmS (HZ989_03150).
(2) D-Glucosamine 6-phosphate <=> alpha-D-Glucosamine 1-phosphate. alpha-D-Glucosamine 1-phosphate <=> D-Glucosamine 6-phosphate (R02060, EC 5.4.2.10). Catalysed by phosphoglucosamine mutase: HZ989_03155.
(3) alpha-D-Glucosamine 1-phosphate => N-Acetyl-alpha-D-glucosamine 1-phosphate. Acetyl-CoA + alpha-D-Glucosamine 1-phosphate <=> CoA + N-Acetyl-alpha-D-glucosamine 1-phosphate (R05332, EC 2.3.1.157). Catalysed by bifunctional UDP-N-acetylglucosamine pyrophosphorylase / glucosamine-1-phosphate N-acetyltransferase: glmU (HZ989_06810).
(4) N-Acetyl-alpha-D-glucosamine 1-phosphate => UDP-N-acetyl-alpha-D-glucosamine. UTP + N-Acetyl-alpha-D-glucosamine 1-phosphate <=> Diphosphate + UDP-N-acetyl-alpha-D-glucosamine (R00416, EC 2.7.7.23). Catalysed by bifunctional UDP-N-acetylglucosamine pyrophosphorylase / glucosamine-1-phosphate N-acetyltransferase: glmU.
(5) UDP-N-acetyl-alpha-D-glucosamine => UDP-N-acetyl-3-(1-carboxyvinyl)-D-glucosamine. Phosphoenolpyruvate + UDP-N-acetyl-alpha-D-glucosamine <=> UDP-N-acetyl-3-(1-carboxyvinyl)-D-glucosamine + Orthophosphate (R00660, EC 2.5.1.7). Catalysed by UDP-N-acetylglucosamine 1-carboxyvinyltransferase: murA (HZ989_10755).
(6) UDP-N-acetyl-3-(1-carboxyvinyl)-D-glucosamine => UDP-N-acetylmuramate. UDP-N-acetylmuramate + NAD+ <=> UDP-N-acetyl-3-(1-carboxyvinyl)-D-glucosamine + NADH + H+ (R03191, EC 1.3.1.98). Catalysed by UDP-N-acetylmuramate dehydrogenase: murB (HZ989_12835). Alternatively: UDP-N-acetylmuramate + NADP+ <=> UDP-N-acetyl-3-(1-carboxyvinyl)-D-glucosamine + NADPH + H+ (R03192, EC 1.3.1.98). Catalysed by UDP-N-acetylmuramate dehydrogenase: murB.

Reaction sequence 2
(1) alpha-D-Glucose => alpha-D-Glucose 6-phosphate. ATP + alpha-D-Glucose <=> ADP + alpha-D-Glucose 6-phosphate (R01786, EC 2.7.1.2). Catalysed by glucokinase: glk (HZ989_14010).
(2) alpha-D-Glucose 6-phosphate <=> D-Glucose 1-phosphate. D-Glucose 1-phosphate <=> alpha-D-Glucose 6-phosphate (R00959, EC 5.4.2.2). Catalysed by phosphomannomutase / phosphoglucomutase: HZ989_03855.
(3) D-Glucose 1-phosphate <=> UDP-glucose. UTP + D-Glucose 1-phosphate <=> Diphosphate + UDP-glucose (R00289, EC 2.7.7.9). Catalysed by UTP--glucose-1-phosphate uridylyltransferase: HZ989_03145.

Reaction sequence 3
(1) UDP-glucose => UDP-glucuronate. UDP-glucose + H2O + 2 NAD+ <=> UDP-glucuronate + 2 NADH + 2 H+ (R00286, EC 1.1.1.22). Catalysed by UDPglucose 6-dehydrogenase: HZ989_05080.
(2) UDP-glucuronate <=> UDP-D-galacturonate (R01385, EC 5.1.3.6). Catalysed by UDP-glucuronate 4-epimerase: HZ989_13650.

Reaction sequence 4 (genes listed for only part of it)
(1) 1,6-Anhydro-N-acetyl-beta-muramate => N-Acetylmuramic acid 6-phosphate. Reaction R12755. No gene is listed for this step.
(2) N-Acetylmuramic acid 6-phosphate => N-Acetylmuramate. Reaction R11785. No gene is listed for this step.
(3) N-Acetylmuramate => N-Acetylmuramic acid alpha-1-phosphate. N-Acetylmuramate + ATP <=> N-Acetylmuramic acid alpha-1-phosphate + ADP (R11024, EC 2.7.1.221). Catalysed by N-acetylmuramate 1-kinase: HZ989_00165.
(4) N-Acetylmuramic acid alpha-1-phosphate => UDP-N-acetylmuramate. N-Acetylmuramic acid alpha-1-phosphate + UTP <=> UDP-N-acetylmuramate + Diphosphate (R11025, EC 2.7.7.99). Catalysed by N-acetyl-alpha-D-muramate 1-phosphate uridylyltransferase: HZ989_00160.

Further reactions
  D-Mannose 6-phosphate <=> D-Mannose 1-phosphate (R01818, EC 5.4.2.8). Catalysed by phosphomannomutase / phosphoglucomutase: HZ989_03855.
  N-Acetyl-D-glucosamine => N-Acetyl-alpha-D-glucosamine 1-phosphate. N-Acetyl-D-glucosamine + ATP <=> N-Acetyl-alpha-D-glucosamine 1-phosphate + ADP (R08968, EC 2.7.1.162, 2.7.1.-). Catalysed by N-acetylmuramate 1-kinase: HZ989_00165.
  Chitobiose => N-Acetyl-D-glucosamine. Chitobiose + H2O <=> 2 N-Acetyl-D-glucosamine (R00022, EC 3.2.1.52). Catalysed by beta-N-acetylhexosaminidase: nagZ (HZ989_04955).
  alpha-D-Glucose 6-phosphate <=> beta-D-Fructose 6-phosphate (R02740, EC 5.3.1.9). Catalysed by glucose-6-phosphate isomerase: pgi (HZ989_01420).
  alpha-D-Glucose 6-phosphate <=> D-Fructose 6-phosphate (R13199, EC 5.3.1.9). Catalysed by glucose-6-phosphate isomerase: pgi.
  D-Glucose 1-phosphate => dTDP-glucose. dTTP + D-Glucose 1-phosphate <=> Diphosphate + dTDP-glucose (R02328, EC 2.7.7.24). Catalysed by glucose-1-phosphate thymidylyltransferase: rfbA (HZ989_03925).
  UDP-glucose => UDP-6-sulfoquinovose. UDP-glucose + Sulfite <=> UDP-6-sulfoquinovose + H2O (R05775, EC 3.13.1.1). Catalysed by UDP-sulfoquinovose synthase: HZ989_03140.
  D-Mannose => D-Mannose 6-phosphate. Protein N(pi)-phospho-L-histidine + D-Mannose <=> Protein histidine + D-Mannose 6-phosphate (R02630, EC 2.7.1.191). Catalysed by mannose PTS system EIIA component: HZ989_02855.
  D-Fructose => D-Fructose 6-phosphate. ATP + D-Fructose <=> ADP + D-Fructose 6-phosphate (R00760, EC 2.7.1.4). Catalysed by fructokinase: HZ989_03755, HZ989_07645.

The pathway described above: Amino sugar and nucleotide sugar metabolism - Brevundimonas sp. AJA228-03
KEGG pathway brea00520
Class: Metabolism > Glycan biosynthesis and metabolism

Modules complete in this genome
  UDP-Glc biosynthesis, Glc => UDP-Glc (M00549)
  UDP-GlcNAc biosynthesis, prokaryotes, Fru-6P => UDP-GlcNAc (M00909)
  UDP-MurNAc biosynthesis, Fru-6P => UDP-MurNAc (M00995)
  UDP-GlcA/GalA biosynthesis, UDP-Glc => UDP-GlcA => UDP-GalA (M00999)
